AGORA2 Nosocomiicoccus massiliensis NP2: Methionine and cysteine metabolism
Organism: Nosocomiicoccus massiliensis NP2
8 reactions and 8 genes.
Reactions are grouped by the subsystem they have in other AGORA2 strains.

reaction | equation | compartment | EC | gene rule | PMID
AHCYSNS_r: S-adenosylhomocysteine nucleosidase reversible | S-Adenosyl-L-homocysteine + H2O <-> Adenine + S-Ribosyl-L-homocysteine | cytoplasm | 3.2.2.9 | TJ68_RS01785 and TJ68_RS01785 | -
RHC: ribosylhomocysteinase | H2O + S-Ribosyl-L-homocysteine -> L-homocysteine + D-ribose | cytoplasm | 4.4.1.21 | - | -
METSOXR1r: L-methionine-S-oxide reductase, reversible | L-Methionine Sulfoxide + Reduced thioredoxin <-> H2O + L-methionine + Oxidized thioredoxin | cytoplasm | 1.8.4.13, 1.8.4.14 | TJ68_RS00215 or TJ68_RS00220 | -
METAT: Methionine Adenosyltransferase | ATP + H2O + L-methionine -> S-Adenosyl-L-methionine + phosphate + Diphosphate | cytoplasm | 2.5.1.6 | TJ68_RS02290 | -
CYSS3r: cysteine synthase (Thiosulfate) | O-Acetyl-L-serine + Reduced thioredoxin + thiosulfate(2-) <-> Acetate + L-cysteine + H+ + Sulfite + Oxidized thioredoxin | cytoplasm | 2.5.1.47 | TJ68_RS00670 | -
SERATi: Serine acetyltransferase (EC 2.3.1.30) | Acetyl-CoA + L-serine -> O-Acetyl-L-serine + CoA | cytoplasm | 2.3.1.30 | TJ68_RS00785 | -
CYSS: cysteine synthase | O-Acetyl-L-serine + Hydrogen sulfide -> Acetate + L-cysteine + H+ | cytoplasm | 2.5.1.47 | TJ68_RS00670 | -
r0060: L-Serine Ammonia-Lyase Ec:4.3.1.17 | L-serine -> Ammonium + Pyruvate | cytoplasm | 4.3.1.17 | TJ68_RS05730 and TJ68_RS05735 | -

Genes: TJ68_RS01785, TJ68_RS00670, TJ68_RS02290, TJ68_RS00215, TJ68_RS00220, TJ68_RS00785, TJ68_RS05730, TJ68_RS05735